Organism: Bos taurus

Ligands in cell-cell communication lists:
1. RTN4: listed by ConnectomeDB2025; inferred from the human pair; PMID 15694322

Receptor: TNFRSF19